Metabolic network metatlas_HumanGEM of Homo sapiens (Human): one group of reactions.

- (MAR04547): N-acetyl-serotonin + SAM => H+ + melatonin + SAH [cytoplasm]. Genes: ASMT
- (MAR02544): EPA + O2 => 5(S)-HpEPE [cytoplasm]. Genes: ALOX5
- (MAR10130): taurine + ursodeoxycholoyl-CoA => CoA + tauroursodeoxycholate [cytoplasm]
- (MAR11003): arginine + proline + threonine <=> 2 H2O + Arginyl-Prolyl-Threonine [cytoplasm]
- (MAR02585): EPA + H+ + NADPH + O2 => (18R)-HEPE + H2O + NADP+ [cytoplasm]. Genes: PTGS1 or PTGS2
- (MAR02236): H+ + heptanoyl-[ACP] + malonyl-[ACP] => [ACP] + 3-oxononanoyl-[ACP] + CO2 [cytoplasm]. Genes: FASN
- (MAR02923): (9Z,12Z,15Z,18Z,21Z)-tetracosapentaenoylcarnitine + CoA <=> (9Z,12Z,15Z,18Z,21Z)-tetracosapentaenoyl-CoA + L-carnitine [endoplasmic reticulum]. Genes: CRAT
- (MAR04404): D-xylulose-5-phosphate + erythrose-4-phosphate <=> fructose-6-phosphate + GAP [cytoplasm]. Genes: TKTL1 or TKTL2 or TKT
- (MAR06401): apoA1 + lipoyl-[ACP] => [ACP] + [protein]-N6-(lipoyl)lysine [cytoplasm]. Genes: LIPT2
- (MAR01410): 2 DHA + 3 O2 => 11-peroxy-docosahexaenoate + 4-hydroperoxy-H4-neuroprostane + H+ [cytoplasm]
- (MAR00922): (8Z,11Z,14Z,17Z)-eicosatetraenoyl-CoA + CoA + FAD + H2O + NAD+ => (6Z,9Z,12Z,15Z)-octadecatetraenoyl-CoA + acetyl-CoA + FADH2 + H+ + NADH [mitochondrion]. Genes: ACADM or ACADS
- (MAR12037): GA1 + H2O => GA2 + galactose [lysosome]. Genes: GLB1 or GALNS or CTSA or NEU1 or GM2A or PSAP
- (MAR07414): H2O + keratan sulfate I, degradation product 31 => keratan sulfate I, degradation product 32 + N-acetylglucosamine [lysosome]. Genes: HEXA or HEXB or HEXD
- (MAR06659): 9-cis-retinoate <=> retinoate [cytoplasm]
- (MAR08699): 13-cis-retinal + H2O + NADP+ <=> 13-cis-retinoate + 2 H+ + NADPH [cytoplasm]
- (MAR07023): aflatoxin B1-exo-8,9-epoxide + H2O => aflatoxin B1 diol [cytoplasm]. Genes: EPHX1
- (MAR01610): 5beta-cholestane-3alpha,7alpha,12alpha,26-tetrol + NADP+ => 3alpha,7alpha,12alpha-trihydroxy-5beta-cholestan-26-al + H+ + NADPH [mitochondrion]. Genes: CYP27A1
- (MAR05380): (4Z,7Z,10Z,13Z,16Z)-docosapentaenoyl-CoA + FAD => FADH2 + 2,4,7,10,13,16-Docosahexenoyl Coenzyme A [mitochondrion]. Genes: ACADVL
- (MAR01037): 12(S)-HPETE + 2 GSH => 12(S)-HETE + GSSG + H2O [cytoplasm]. Genes: ALOX12
- (MAR06642): H+ + NADPH + O2 + retinol => 4-hydroxyvitamin A1 + H2O + NADP+ [endoplasmic reticulum]. Genes: CYP26B1
- (MAR08326): GDP-L-fucose + sialyl-3-paragloboside => GDP + H+ + IV3NeuAc,III3Fuc-nLc4Cer [Golgi apparatus]. Genes: FUT9
- (MAR11545): H+ + hexanoic acid + NADPH + O2 => H2O + NADP+ + 5-Hydroxyhexanoic Acid [cytoplasm]
- (MAR02926): (9Z,12Z,15Z,18Z)-tetracosatetraenoylcarnitine + CoA <=> (9Z,12Z,15Z,18Z)-tetracosatetraenoyl-CoA + L-carnitine [endoplasmic reticulum]. Genes: CRAT
- (MAR01230): 12-keto-LTB4 + H+ + NADH => 10,11-dihydro-12-oxo-LTB4 + NAD+ [peroxisome]. Genes: HSD17B12 or PTGR1 or TECRL
- (MAR02989): (11Z,14Z,17Z)-eicosatrienoic acid + ATP + CoA <=> (11Z,14Z,17Z)-eicosatrienoyl-CoA + AMP + PPi [endoplasmic reticulum]. Genes: SLC27A2 or ACSL1 or ACSBG1 or ACSBG2 or ACSL3 or ACSL4 or ACSL5 or ACSL6 or MEIKIN
- (MAR00901): UDP-galactose + VI2Fuc-nLc6 => G00083 + H+ + UDP [cytoplasm]. Genes: ABO
- (MAR11035): cysteine + methionine + serine <=> 2 H2O + Cystyl-Seryl-Methionine [cytoplasm]
- (MAR07093): 2-(S-glutathionyl)acetyl chloride + GSH => 2-(S-glutathionyl)acetyl glutathione + hydrochloride [cytoplasm]. Genes: GSTA1 or GSTA3 or GSTT2 or GSTA2 or GSTA4 or GSTA5 or GSTK1 or GSTM1 or GSTM2 or GSTM3 or GSTM4 or GSTM5 or GSTO1 or GSTO2 or GSTP1 or MGST1 or MGST2 or MGST3
- (MAR04116): 2 GSH + H2O2 => GSSG + 2 H2O [cytoplasm]. Genes: PRDX1 or GPX1 or GPX2 or GPX3 or GPX4 or GPX5 or GPX6 or GPX7 or GPX8 or PRDX2 or PRDX3 or PRDX5 or PRDX6
- (MAR04332): dihydrofolate + H+ + NADH <=> NAD+ + THF [cytoplasm]. Genes: DHFR2 or DHFR
- (MAR07013): (1S,2R)-naphthalene 1,2-oxide + GSH => (1S)-hydroxy-(2S)-glutathionyl-1,2-dihydronaphthalene + H+ [cytoplasm]. Genes: GSTA1 or GSTA3 or GSTT2 or GSTA2 or GSTA4 or GSTA5 or GSTK1 or GSTM1 or GSTM2 or GSTM3 or GSTM4 or GSTM5 or GSTO1 or GSTO2 or GSTP1 or MGST1 or MGST2 or MGST3
- (MAR03866): 3-sulfinylpyruvic acid + H2O => H+ + pyruvate + sulfite [mitochondrion]
- (MAR05410): 3,7,10,13,16,19-Docosahexenoyl Coenzyme A => 2,7,10,13,16,19-Docosahexenoyl Coenzyme A [mitochondrion]. Genes: ECI1
- (MAR01221): 3-oxo-8(S)-hydroxy-hexadeca-(6E,10Z)-dienoate + CoA <=> 6(S)-hydroxy-tetradeca-(4E,8Z)-dienoate + acetyl-CoA [mitochondrion]. Genes: HADHA and HADHB and ACAA2
- (MAR01783): 20-hydroxycholesterol + NAD+ => 7alpha-hydroxycholest-4-en-3-one + H+ + NADH [endoplasmic reticulum]. Genes: HSD3B1 or HSD3B2
- (MAR09566): H2O + trans-2-methyl-5-isopropylhexa-2,5-dienoyl-CoA => 3-hydroxy-2,6-dimethyl-5-methylene-heptanoyl-CoA [peroxisome]. Genes: EHHADH or ECH1
- (MAR02372): hexanoyl-CoA + ubiquinone => (2E)-hexenoyl-CoA + ubiquinol [mitochondrion]. Genes: ACOX1 or ACOX3
- (MAR03285): H2O + trans-2-cis,cis-5,8-tetradecatrienoyl-CoA => 3(S)-hydroxy-(5Z,8Z)-tetradecadienoyl-CoA [mitochondrion]. Genes: HADHA and ECHS1 and EHHADH
- (MAR07889): ADP + dUTP <=> ATP + dUDP [nucleus]. Genes: NME1 or NME2
- (MAR11192): glutamate + threonine + tryptophan <=> 2 H2O + Tryptophanyl-Threonyl-Glutamate [cytoplasm]
- (MAR09540): dithiothreitol + selenocysteine => alanine + H+ + oxidized dithiothreitol + selenide [cytoplasm]. Genes: SCLY
- (MAR03432): 13,16,19-docosatrienoyl-CoA + 10 CoA + 7 FAD + 10 H2O + 10 NAD+ => 11 acetyl-CoA + 7 FADH2 + 10 H+ + 10 NADH [mitochondrion]. Genes: ACADM or HSD17B10 or HADH or ACAD9 or ACADVL or ACADL or HADHA or HADHB or ECHS1 or ACAA1 or ACAA2
- (MAR01053): GSH + hepoxilin A3 <=> hepoxilin A3-c [endoplasmic reticulum]. Genes: GSTA1 or GSTA3 or GSTT2 or GSTA2 or GSTA4 or GSTA5 or GSTK1 or GSTM1 or GSTM2 or GSTM3 or GSTM4 or GSTM5 or GSTO1 or GSTO2 or GSTP1 or GSTT2B or HPGDS or GSTZ1 or MGST1 or MGST2 or MGST3 or PTGES
- (MAR02521): 3-hydroxyoctadecanoyl-CoA + NADP+ <=> 3-oxooctadecanoyl-CoA + H+ + NADPH [endoplasmic reticulum]. Genes: ELOVL1
- (MAR03282): (3S)-3-hydroxy-cis,cis-palmito-7,10-dienoyl-CoA + NAD+ => 3-oxo-cis,cis-7,10-hexadecadienoyl-CoA + H+ + NADH [mitochondrion]. Genes: HADHA and HSD17B10 and HADH
- (MAR08484): ATP + inosine => ADP + H+ + IMP [mitochondrion]
- (MAR00553): 0.0001 (10Z)-heptadecenoyl-CoA + 0.0001 (11Z)-docosenoyl-CoA + 0.0001 (11Z)-eicosenoyl-CoA + 0.0001 (11Z,14Z)-eicosadienoyl-CoA + 0.0001 (11Z,14Z,17Z)-eicosatrienoyl-CoA + 0.0001 (13Z)-docosenoyl-CoA + 0.0001 (13Z)-eicosenoyl-CoA + 0.0001 (13Z)-octadecenoyl-CoA + 0.0001 (13Z,16Z)-docosadienoyl-CoA + 0.0001 (15Z)-tetracosenoyl-CoA + 0.0016 (4Z,7Z,10Z,13Z,16Z)-docosapentaenoyl-CoA + 0.0081 (4Z,7Z,10Z,13Z,16Z,19Z)-docosahexaenoyl-CoA + 0.0001 (5Z,8Z,11Z)-eicosatrienoyl-CoA + 0.0003 (5Z,8Z,11Z,14Z,17Z)-eicosapentaenoyl-CoA + 0.0001 (6Z,9Z)-octadecadienoyl-CoA + 0.0025 (6Z,9Z,12Z,15Z)-octadecatetraenoyl-CoA + 0.0001 (6Z,9Z,12Z,15Z,18Z)-tetracosapentaenoyl-CoA + 0.0001 (6Z,9Z,12Z,15Z,18Z,21Z)-tetracosahexaenoyl-CoA + 0.0001 (7Z)-octadecenoyl-CoA + 0.0001 (7Z)-tetradecenoyl-CoA + 0.0032 (7Z,10Z,13Z,16Z)-docosatetraenoyl-CoA + 0.0018 (7Z,10Z,13Z,16Z,19Z)-docosapentaenoyl-CoA + 0.0001 (8Z,11Z)-eicosadienoyl-CoA + 0.0001 (8Z,11Z,14Z,17Z)-eicosatetraenoyl-CoA + 0.0001 (9E)-octadecenoyl-CoA + 0.0001 (9E)-tetradecenoyl-CoA + 0.0001 (9Z,12Z,15Z,18Z)-tetracosatetraenoyl-CoA + 0.0001 (9Z,12Z,15Z,18Z,21Z)-tetracosapentaenoyl-CoA + 0.0001 10,13,16,19-docosatetraenoyl-CoA + 0.0001 10,13,16-docosatrienoyl-CoA + 0.0001 12,15,18,21-tetracosatetraenoyl-CoA + 0.0001 13,16,19-docosatrienoyl-CoA + 0.0001 5-tetradecenoyl-CoA + 0.0229 7-hexadecenoyl-CoA + 0.0001 9-eicosenoyl-CoA + 0.0001 9-heptadecenoyl-CoA + 0.0521 arachidonyl-CoA + 0.0217 cis-vaccenoyl-CoA + 0.0023 dihomo-gamma-linolenoyl-CoA + 0.0001 docosanoyl-CoA + 0.0001 eicosanoyl-CoA + 0.003 gamma-linolenoyl-CoA + 0.0001 heneicosanoyl-CoA + 0.0001 heptadecanoyl-CoA + 0.0001 hexacosanoyl-CoA + 0.0001 hexacosenoyl-CoA + 0.0001 lauroyl-CoA + 0.0119 linolenoyl-CoA + 0.281 linoleoyl-CoA + 0.0024 myristoyl-CoA + 0.0001 nonadecanoyl-CoA + 0.4226 oleoyl-CoA + 0.0001 palmitoleoyl-CoA + 0.12 palmitoyl-CoA + 0.0001 pentadecanoyl-CoA + 0.0384 stearoyl-CoA + 0.0001 tetracosanoyl-CoA + 0.0001 tricosanoyl-CoA + 0.0001 tridecanoyl-CoA => acyl-CoA-bile-PC pool [cytoplasm]
- (MAR02004): 5alpha-pregnane-3,20-dione + H+ + NADH <=> allopregnanolone + NAD+ [cytoplasm]. Genes: AKR1C4
- (MAR08227): acetyl-CoA + GT3 => 9-O-acetylated-GT3 + CoA [cytoplasm]. Genes: SLC33A1
- (MAR07965): androsterone + UDP-glucuronate => androsterone-glucuronide + UDP [endoplasmic reticulum]. Genes: UGT1A10 or UGT1A1 or UGT1A8 or UGT2B7 or UGT2B17 or UGT2B28
- (MAR06978): [protein]-N6,N6,N6-trimethyl-L-lysine + H2O => [protein] + H+ + N6,N6,N6-trimethyl-L-lysine [cytoplasm]. Genes: SEC11A and SEC11C and SPCS1 and SPCS2 and SPCS3
- (MAR03426): 8 CoA + 5 FAD + 8 H2O + linolenoyl-CoA + 8 NAD+ => 9 acetyl-CoA + 5 FADH2 + 8 H+ + 8 NADH [mitochondrion]. Genes: ACADM or HSD17B10 or HADH or ACAD9 or ACADVL or ACADL or HADHA or HADHB or ECHS1 or ACAA1 or ACAA2
- (MAR05164): 2094 ATP + 52 glycyl-tRNA(gly) + 2095 H2O + 61 L-alanyl-tRNA(ala) + 27 L-arginyl-tRNA(arg) + 34 L-asparaginyl-tRNA(asn) + 45 L-aspartyl-tRNA(asp) + 40 L-cysteinyl-tRNA(cys) + 17 L-glutaminyl-tRNA(gln) + 42 L-glutamyl-tRNA(glu) + 19 L-histidyl-tRNA(his) + 15 L-isoleucyl-tRNA(ile) + 65 L-leucyl-tRNA(leu) + 58 L-lysyl-tRNA(lys) + 10 L-methionyl-tRNA(met) + 28 L-phenylalanyl-tRNA(phe) + 32 L-prolyl-tRNA(pro) + 41 L-seryl-tRNA(ser) + 30 L-threonyl-tRNA(thr) + 8 L-tryptophanyl-tRNA(trp) + 26 L-tyrosyl-tRNA(tyr) + 48 L-valyl-tRNA(val) => [apotransferin] + 2094 ADP + 2790 H+ + 2094 Pi + 61 tRNA(ala) + 27 tRNA(arg) + 34 tRNA(asn) + 45 tRNA(asp) + 40 tRNA(cys) + 17 tRNA(gln) + 42 tRNA(glu) + 52 tRNA(gly) + 19 tRNA(his) + 15 tRNA(ile) + 65 tRNA(leu) + 58 tRNA(lys) + 10 tRNA(met) + 28 tRNA(phe) + 32 tRNA(pro) + 41 tRNA(ser) + 30 tRNA(thr) + 8 tRNA(trp) + 26 tRNA(tyr) + 48 tRNA(val) [cytoplasm]. Genes: TFRC
- (MAR02971): (5Z,8Z,11Z)-eicosatrienoyl-CoA + AMP + PPi <=> ATP + CoA + mead acid [endoplasmic reticulum]. Genes: SLC27A2 or ACSL1 or ACSBG1 or ACSBG2 or ACSL3 or ACSL4 or ACSL5 or ACSL6 or MEIKIN
- (MAR06284): CoA + H2O + hexanoyl-CoA + NAD+ + O2 => acetyl-CoA + butyryl-CoA + H+ + H2O2 + NADH [peroxisome]. Genes: ACOX1 and HSD17B4 and EHHADH and ACAA1
- (MAR01800): cholest-5-ene-3beta,7alpha,27-triol + H+ + 2 NADPH + 2 O2 => 3beta,7alpha-dihydroxy-5-cholestenoate + 3 H2O + 2 NADP+ [mitochondrion]. Genes: CYP27A1
- (MAR00437): 10,13,16-docosatrienoyl-CoA + AMP + PPi <=> 10,13,16-docosatriynoic acid + ATP + CoA [cytoplasm]. Genes: SLC27A2 or ACSL1 or ACSBG1 or ACSBG2 or ACSL3 or ACSL4 or ACSL5 or ACSL6 or MEIKIN
- (MAR06666): 9-cis-retinoate + UDP-glucuronate => 9-cis-retinoyl-beta-D-glucuronide + UDP [cytoplasm]. Genes: UGT2A1 or UGT1A10 or UGT1A1 or UGT1A3 or UGT1A4 or UGT1A5 or UGT1A6 or UGT1A7 or UGT1A8 or UGT1A9 or UGT2A3 or UGT2B4 or UGT2B7 or UGT3A1 or UGT3A2 or UGT2B10 or UGT2B11 or UGT2B15 or UGT2B17 or UGT2B28
- (MAR06545): 1-phosphatidyl-myo-inositol-3,5-bisphosphate + H2O => 1-phosphatidyl-1D-myo-inositol-3-phosphate + Pi [cytoplasm]. Genes: CTDSPL2 or FIG4 or MDP1 or PMPCA or MTMR1 or MTMR6 or MTMR7 or MTMR8 or MTMR14 or NT5C or NT5DC3 or NT5M or PHPT1 or PLPP6 or PLPP7 or PLPPR5 or PTPDC1 or SACM1L or INPP5F or SGPP1 or SGPP2 or INPPL1 or TNS2 or ASB12 or MTMR2 or DUSP11 or PTPRQ
- (MAR03066): docosanoyl-CoA + O2 => (2E)-docosenoyl-CoA + H2O2 [peroxisome]. Genes: ACOX1 or ACOX3
- (MAR02994): AMP + dihomo-gamma-linolenoyl-CoA + PPi <=> ATP + CoA + dihomo-gamma-linolenate [endoplasmic reticulum]. Genes: SLC27A2 or ACSL1 or ACSBG1 or ACSBG2 or ACSL3 or ACSL4 or ACSL5 or ACSL6 or MEIKIN
- (MAR09499): H2O + S-palmitoylprotein => [protein]-L-cysteine + H+ + palmitate [cytoplasm]. Genes: PPT1 or EGFL8 or PPT2
- (MAR01595): 7alpha,12alpha-dihydroxycholest-4-en-3-one + H+ + NADPH => 7alpha,12alpha-dihydroxy-5beta-cholestan-3-one + NADP+ [cytoplasm]. Genes: AKR1D1
- (MAR04001): O2 + Cis-6-Dodecenoyl Coenzyme A => H2O2 + trans,cis-lauro-2,6-dienoyl-CoA [peroxisome]. Genes: ACOX1 or ACOX3 or ACOX2
- (MAR00008): 1,2-diacylglycerol-VLDL pool + H2O => 1-acylglycerol-VLDL pool + fatty acid-VLDL pool [extracellular region]. Genes: LPL
- (MAR03049): H2O + 7,8-Epoxy-8Alpha-Hydroperoxytocopherone <=> H2O2 + 5,6-Epoxy-Alpha-Tocopheryl Quinone [cytoplasm]
- (MAR00547): 0.0001 (10Z)-heptadecenoyl-CoA + 0.0001 (11Z)-docosenoyl-CoA + 0.0001 (11Z)-eicosenoyl-CoA + 0.0001 (11Z,14Z)-eicosadienoyl-CoA + 0.0001 (11Z,14Z,17Z)-eicosatrienoyl-CoA + 0.0001 (13Z)-docosenoyl-CoA + 0.0001 (13Z)-eicosenoyl-CoA + 0.0001 (13Z)-octadecenoyl-CoA + 0.0001 (13Z,16Z)-docosadienoyl-CoA + 0.0001 (15Z)-tetracosenoyl-CoA + 0.0011 (4Z,7Z,10Z,13Z,16Z)-docosapentaenoyl-CoA + 0.0221 (4Z,7Z,10Z,13Z,16Z,19Z)-docosahexaenoyl-CoA + 0.0001 (5Z,8Z,11Z)-eicosatrienoyl-CoA + 0.0035 (5Z,8Z,11Z,14Z,17Z)-eicosapentaenoyl-CoA + 0.0001 (6Z,9Z)-octadecadienoyl-CoA + 0.0026 (6Z,9Z,12Z,15Z)-octadecatetraenoyl-CoA + 0.0001 (6Z,9Z,12Z,15Z,18Z)-tetracosapentaenoyl-CoA + 0.0001 (6Z,9Z,12Z,15Z,18Z,21Z)-tetracosahexaenoyl-CoA + 0.0001 (7Z)-octadecenoyl-CoA + 0.0001 (7Z)-tetradecenoyl-CoA + 0.0022 (7Z,10Z,13Z,16Z)-docosatetraenoyl-CoA + 0.0038 (7Z,10Z,13Z,16Z,19Z)-docosapentaenoyl-CoA + 0.0001 (8Z,11Z)-eicosadienoyl-CoA + 0.0001 (8Z,11Z,14Z,17Z)-eicosatetraenoyl-CoA + 0.0001 (9E)-octadecenoyl-CoA + 0.0001 (9E)-tetradecenoyl-CoA + 0.0001 (9Z,12Z,15Z,18Z)-tetracosatetraenoyl-CoA + 0.0001 (9Z,12Z,15Z,18Z,21Z)-tetracosapentaenoyl-CoA + 0.0001 10,13,16,19-docosatetraenoyl-CoA + 0.0001 10,13,16-docosatrienoyl-CoA + 0.0001 12,15,18,21-tetracosatetraenoyl-CoA + 0.0001 13,16,19-docosatrienoyl-CoA + 0.0001 5-tetradecenoyl-CoA + 0.014 7-hexadecenoyl-CoA + 0.0001 9-eicosenoyl-CoA + 0.0001 9-heptadecenoyl-CoA + 0.0264 arachidonyl-CoA + 0.0194 cis-vaccenoyl-CoA + 0.0141 dihomo-gamma-linolenoyl-CoA + 0.0001 docosanoyl-CoA + 0.0001 eicosanoyl-CoA + 0.0081 gamma-linolenoyl-CoA + 0.0001 heneicosanoyl-CoA + 0.0001 heptadecanoyl-CoA + 0.0001 hexacosanoyl-CoA + 0.0001 hexacosenoyl-CoA + 0.0001 lauroyl-CoA + 0.0023 linolenoyl-CoA + 0.278 linoleoyl-CoA + 0.003 myristoyl-CoA + 0.0001 nonadecanoyl-CoA + 0.4519 oleoyl-CoA + 0.0001 palmitoleoyl-CoA + 0.0849 palmitoyl-CoA + 0.0001 pentadecanoyl-CoA + 0.0584 stearoyl-CoA + 0.0001 tetracosanoyl-CoA + 0.0001 tricosanoyl-CoA + 0.0001 tridecanoyl-CoA => acyl-CoA-LD-TG3 pool (liver tissue) [cytoplasm]
- (MAR07974): 5-alpha-dihydrotestosterone + PAPS => 5alpha-dihydrotestosterone-sulfate + H+ + PAP [cytoplasm]. Genes: SULT2A1
- (MAR12372): 2 CoA + 2 H2O + 2 NAD+ + O2 + 3'-S-hydroxy-pravastatin-CoA => 2 acetyl-CoA + 2 H+ + 2 H2O2 + 2 NADH + 3'-S-hydroxy-pravastatin-tetranor-CoA [peroxisome]. Genes: ACOX1 or EHHADH or ACAA1 or HSD17B4
- (MAR00742): ATP + butyrate + CoA => AMP + butyryl-CoA + PPi [mitochondrion]. Genes: ACSM1
- (MAR02533): 3-oxoeicosa-cis,cis,cis-11,14,17-trienoyl-CoA + H+ + NADPH => (3S)-hydroxy-eicosa-cis,cis,cis-11,14,17-trienoyl-CoA + NADP+ [cytoplasm]. Genes: HSD17B12
- (MAR10462): PAPS + Indoxyl => PAP + Indoxyl Sulfate [cytoplasm]. Genes: SULT1A1
- (MAR08373): N-acetyl-D-mannosamine + pyruvate <=> N-acetylneuraminate [cytoplasm]. Genes: NPL
- (MAR09508): (5)ppPur-mRNA + GTP <=> G(5)pppR-RNA + PPi [cytoplasm]. Genes: RNGTT
- (MAR01305): arachidonate + 2 O2 => prostaglandin G2 [endoplasmic reticulum]. Genes: PTGS1 or PTGS2
- (MAR01147): 5-oxo-6-trans-LTB4 + H+ + NADPH <=> 6-trans-LTB4 + NADP+ [mitochondrion]. Genes: CBR1 or CBR3 or DHRS4
- (MAR07909): 10-formyl-THF + 4 ATP + 4 glutamate => 10-formyl-THF-glu(5) + 4 ADP + 4 H+ + 4 Pi [mitochondrion]. Genes: FPGS
- (MAR04583): creatine + H+ + SAH <=> guanidinoacetate + SAM [cytoplasm]. Genes: GAMT
- (MAR12477): H+ + SAH + AM1A (cyclosporine) => SAM + AM1A4N (cyclosporine) [cytoplasm]
- (MAR08746): H+ + pyruvate + thiamin-PP => 2-(alpha-hydroxyethyl)thiamine-diphosphate + CO2 [cytoplasm]. Genes: (PDHA2 and PDHB) or (PDHA1 and PDHB)
- (MAR09482): H2O + kinetensin => kinetensin 1-8 + leucine [cytoplasm]. Genes: CPA1 or CPA2 or CPA3 or CPA5 or CPA6
- (MAR01282): 10,11-dihydro-12-epi-LTB4 + NADP+ <=> 10,11-dihydro-12-oxo-LTB4 + H+ + NADPH [peroxisome]. Genes: CBR1 or CBR3 or DHRS4
- (MAR08019): delta1-piperideine-2-carboxylate + H+ + NADH => L-pipecolate + NAD+ [peroxisome]
- (MAR01119): 12-keto-LTB4 + GSH <=> 12-oxo-c-LTB3 [cytoplasm]. Genes: GSTA1 or GSTA3 or GSTT2 or GSTA2 or GSTA4 or GSTA5 or GSTK1 or GSTM1 or GSTM2 or GSTM3 or GSTM4 or GSTM5 or GSTO1 or GSTO2 or GSTP1 or GSTT2B or HPGDS or GSTZ1 or MGST1 or MGST2 or MGST3 or PTGES
- (MAR00031/MAR00032): 0.19 1,2-diacylglycerol-LD-TAG pool + 0.0014 1-acyl-PE pool + 0.0024 1-radyl-2-acyl-sn-glycero-3-phosphocholine + 0.0006 2-lysolecithin pool + 0.005 cholesterol + 0.34 cholesterol-ester pool + 0.0008 O-1-alk-1-enyl-2-acyl-sn-glycero-3-phosphoethanolamine + 0.0092 PC-LD pool + 0.0034 PE-LD pool + 0.0016 PI pool + 0.0002 PS-LD pool + 0.0004 SM pool + 0.44 TAG-LD pool + 0.005 fatty acid pool <=> lipid droplet [cytoplasm]. Genes: FABP4 or PRKACA or PRKACB or PRKACG or CIDEA or PLIN1 or PLIN2 or PPP1CA or PPP1CB or PPP1CC or BSCL2 or FITM1 or FITM2 or PLIN3 or PLIN4
- (MAR07028): alpha-(1,2-dihydroxyethyl)-1,2,3,4-tetrahydro-7-hydroxy-9-methoxy-3,4-dioxocyclopenta[c][1]benzopyran-6-acetaldehyde + 3 H+ => 6-[2,3-dihydroxy-1-(hydroxymethyl)propyl]-1,2-dihydro-7-hydroxy-9-methoxy-cyclopenta[c][1]benzopyran-3,4-dione [cytoplasm]. Genes: AKR7A2 or AKR7A3
- (MAR09954): H+ + 4-Methyl-Thio-Oxo-Butyrate => CO2 + 3-Methyl-Thio-Propionate [cytoplasm]
- (MAR04510): dCMP + H2O => deoxycytidine + Pi [cytoplasm]. Genes: NT5C or NT5M or NT5C1A or NT5C1B or NT5C3A or NT5C3B or NT5C2 or NT5E or NT5C1B-RDH14 or ACP3 or RBAK
- (MAR07168): [protein C terminal]-S-farnesyl-L-cysteine + SAM => [protein C terminal]-S-farnesyl-L-cysteine-methyl ester + SAH [cytoplasm]. Genes: ICMT
- (MAR11514): H2O + Trans-Delta-2-Glutaryl Coenzyme A => 3-Hydroxy-Glutaryl Coenzyme A [mitochondrion]
- (MAR07503): chondroitin sulfate A (GalNAc4S-GlcA), free chain + 2 H2O => chondroitin sulfate A (GalNAc4S-GlcA), degradation product 2 + H+ + N-acetylgalactosamine + sulfate [lysosome]. Genes: HYAL3 or HYAL1 or HYAL2 or HYAL4 or SPAM1 or HEXA or HEXB or HEXD
- (MAR00744): ATP + sphinganine => ADP + H+ + sphinganine-1-phosphate [cytoplasm]. Genes: DBP or SPHK1 or SPHK2
- (MAR05390): H2O + methionine + O2 => 4-methylthio-2-oxobutanoic acid + H+ + H2O2 + NH3 [cytoplasm]. Genes: IL4I1
- (MAR04614): GTP + thioredoxin => dGTP + H2O + oxidized thioredoxin [cytoplasm]. Genes: (RRM1 and RRM2B and RRM2 and TXN2) or (RRM1 and RRM2B and RRM2 and TXN)
- (MAR11173): glutamate + glycine + tryptophan <=> 2 H2O + Tryptophanyl-Glutamyl-Glycine [cytoplasm]
- (MAR01193): 5-oxo-(6E)-12-epi-LTB4 + H+ + NADPH <=> 6,7-dihydro-5-oxo-12-epi-LTB4 + NADP+ [cytoplasm]. Genes: CYP2C9 or CYP2E1 or CYP3A7 or CYP19A1 or CYP1A1 or CYP1A2 or CYP1B1 or CYP2A6 or CYP2A7 or CYP2A13 or CYP2B6 or CYP2C8 or CYP2C18 or CYP2C19 or CYP2D6 or CYP2F1 or CYP2J2 or CYP2S1 or CYP2U1 or CYP3A43 or CYP3A4 or CYP3A5 or CYP4B1 or CYP4F8 or CYP4F11 or CYP4F12 or CYP4X1 or CYP4Z1 or CYP3A7-CYP3A51P
- (MAR11294): H2O + Tetradecenoyl Coenzyme A (N-C14:1) => (9E)-tetradecenoic acid + CoA + H+ [cytoplasm]. Genes: ACOT1
- (MAR02483): SAM + Phosphatidyl-N-Methylethanolamine => 2 H+ + SAH + Phosphatidyl-N-Dimethylethanolamine [mitochondrion]. Genes: PEMT
- (MAR02064): estrone-2,3-semiquinone + O2 => estrone-2,3-quinone + H+ + O2- [cytoplasm]
- (MAR06556): H2O + phosphatidylinositol-3,4,5-trisphosphate => phosphatidylinositol-4,5-bisphosphate + Pi [cytoplasm]. Genes: PTEN or TPTE2
- (MAR02859): CoA + octadecatrienoylcarnitine <=> L-carnitine + linolenoyl-CoA [endoplasmic reticulum]. Genes: CRAT
- (MAR03159): 5-S-glutathionyl-dopachrome hydroquinone <=> GSH + L-dopachrome [peroxisome]. Genes: GSTK1
- (MAR04991): 3,7-Decadienoyl Coenzyme A => 2,7-Decadienoyl Coenzyme A [peroxisome]. Genes: EHHADH or ECI2
- (MAR04780): NADP+ + trans-4-hydroxy-L-proline => 2 H+ + L-1-pyrroline-3-hydroxy-5-carboxylate + NADPH [cytoplasm]. Genes: LEFTY1 or PYCR1 or PYCR2 or PYCR3
- (MAR11187): H2O + Tryptophanyl-Phenylalanine <=> phenylalanine + tryptophan [cytoplasm]
- (MAR06614): dADP + dTTP <=> dATP + dTDP [cytoplasm]. Genes: NME3 or NME6 or NME1 or NME2 or NME4 or NME5 or NME7
- (MAR00960): 5(S)-HPETE + 2 GSH => 5(S)-HETE + GSSG + H2O [cytoplasm]. Genes: GPX1 or GPX2 or GPX3 or GPX4 or GPX5 or GPX6 or GPX7 or GPX8 or PRDX6
- (MAR11118): aspartate + phenylalanine <=> H2O + Phenylalanyl-Aspartate [cytoplasm]
- (MAR07306): glucosyl-(alpha-D-mannosyl)6-beta-D-mannosyl-diacetylchitobiosyl-L-asparagine (protein) + 2 H2O => (alpha-D-mannosyl)5-beta-D-mannosyl-diacetylchitobiosyl-L-asparagine (protein) (B1) + glucose + mannose [Golgi apparatus]
- (MAR03431): (11Z,14Z,17Z)-eicosatrienoyl-CoA + 9 CoA + 6 FAD + 9 H2O + 9 NAD+ => 10 acetyl-CoA + 6 FADH2 + 9 H+ + 9 NADH [mitochondrion]. Genes: ACADM or HSD17B10 or HADH or ACAD9 or ACADVL or ACADL or HADHA or HADHB or ECHS1 or ACAA1 or ACAA2
- (MAR03256): 3-oxopalmitoleoyl-CoA + CoA => (7Z)-tetradecenoyl-CoA + acetyl-CoA [mitochondrion]. Genes: HADHA and HADHB and ACAA2
- (MAR02206): 5alpha-cholesta-7,24-dien-3beta-ol + H+ + NADPH <=> lathosterol + NADP+ [endoplasmic reticulum]. Genes: DHCR24
- (MAR03514): 3(R)-hydroxy-(2S,6R,10)-trimethyl-hendecanoyl-CoA + NAD+ => 3-oxo-(2S,6R,10R)-trimethyl-hendecanoyl-CoA + H+ + NADH [peroxisome]. Genes: HSD17B4 and EHHADH and ACAA1
- (MAR03090): decanoyl-CoA + O2 => (2E)-decenoyl-CoA + H2O2 [peroxisome]. Genes: ACOX1 or ACOX3
- (MAR00042): H2O + (S)-3-Hydroxyisobutyryl Coenzyme A => 3-hydroxyisobutyrate + CoA + H+ [mitochondrion]
- (MAR07097): chloroacetyl chloride + GSH => hydrochloride + S-(2-chloroacetyl)glutathione [cytoplasm]. Genes: GSTA1 or GSTA3 or GSTT2 or GSTA2 or GSTA4 or GSTA5 or GSTK1 or GSTM1 or GSTM2 or GSTM3 or GSTM4 or GSTM5 or GSTO1 or GSTO2 or GSTP1 or MGST1 or MGST2 or MGST3
- (MAR08990): ATP + H+ + phosphopantetheine <=> dephospho-CoA + PPi [extracellular region]
- (MAR01178): 3(S),8(R)-dihydroxy-(6E,10Z)-hexadecadienoate + NAD+ => 3-oxo-8(R)-hydroxy-hexadeca-(6E,10Z)-dienoate + H+ + NADH [mitochondrion]. Genes: HADHA and HSD17B10 and HADH
- (MAR05265): apoB100 + 4560 ATP + 9120 H2O => 4560 ADP + 275 alanine + 150 arginine + 247 asparagine + 233 aspartate + 25 cysteine + 298 glutamate + 230 glutamine + 207 glycine + 4584 H+ + 115 histidine + 285 isoleucine + 533 leucine + 357 lysine + 79 methionine + 224 phenylalanine + 4560 Pi + 171 proline + 392 serine + 300 threonine + 37 tryptophan + 151 tyrosine + 252 valine [lysosome]. Genes: CTSA or CTSB or CTSC or CTSD or CTSE or CTSF or CTSG or CTSH or CTSK or CTSL or CTSV or CTSO or CTSW or CTSZ or LGMN or NAPSA or TPP1 or CTSS
- (MAR02663): CoA + L-oleoylcarnitine <=> L-carnitine + oleoyl-CoA [cytoplasm]. Genes: CPT1C or CPT1A or CPT1B
- (MAR00670): 1,2-diacylglycerol-LD-PE pool + H2O => 1-acylglycerol-LD-PE pool + H+ + fatty acid pool [cytoplasm]. Genes: AADAC or CEL or DAGLA or DAGLB or LIPC or LIPF or LIPG or PNLIP or PNLIPRP1 or PNLIPRP3 or LIPE or PNPLA2 or PNPLA3 or PNPLA4 or PNLIPRP2
- (MAR04383): fructose-6-phosphate <=> mannose-6-phosphate [cytoplasm]. Genes: MPI
- (MAR00981): 5,12-DiHETE + H+ + NADPH + O2 => 5,12,20-TriHETE + H2O + NADP+ [cytoplasm]. Genes: CYP4F8 or CYP4F11 or CYP4F2 or CYP4F3 or CYP4F22
- (MAR04676): cytidine + dUTP => CMP + dUDP + H+ [cytoplasm]. Genes: UCK1 or UCK2 or UCKL1
- (MAR12833): 2 H2O + rosuvastatin-glucuronide => 2 glucuronate + 2 H+ + rosuvastatin [endoplasmic reticulum]
- (MAR00475): (alpha-D-Glucosyl)3-(alpha-D-mannosyl)8-beta-D-mannosyl-diacetylchitobiosyl-L-asparagine (protein) + H2O => (alpha-D-mannosyl)7-beta-D-mannosyl-diacetylchitobiosyl-L-asparagine, isoform A (protein) + Glucose-1,2-(2)[Glucose-1,3]-Mannose Oligosaccharide [Golgi apparatus]
- (MAR07259): dehydrodolichol-phosphate + H2O => dehydrodolichol + Pi [cytoplasm]
- (MAR12398): ATP + 4-hydroxy-atorvastatin-acid / para-hydroxy-atorvastatin acid => AMP + PPi + 4-hydroxy-atorvastatin-lactone / para-hydroxy-atorvastatin lactone [cytoplasm]
- (MAR04399): GDP-mannose => GDP-4-dehydro-6-deoxy-D-mannose + H2O [cytoplasm]. Genes: GMDS
- (MAR07161): 9 ATP + 15 CTP + 17 GTP + 9 UTP => 50 PPi + 50 RNA [cytoplasm]. Genes: (ENSG00000181222 and ENSG00000186184 and TENT2 and MTPAP and POLR1H and POLR1A and POLR1B and POLR1E and POLR2E and POLR2F and POLR2H and POLR2K and POLR2L and POLR1C and POLR2J and POLR2B and POLR2C and POLR2D and POLR2G and POLR2I and POLR3K and POLR3A and POLR3B and POLR3C and POLR3D and POLR3E and POLR3F and POLR3GL and POLR3H and POLRMT and TUT1) or (ENSG00000181222 and ENSG00000186184 and TENT2 and MTPAP and POLR1H and POLR1A and POLR1B and POLR1E and POLR2E and POLR2F and POLR2H and POLR2K and POLR2L and POLR1C and POLR2J and POLR2B and POLR2C and POLR2D and POLR2G and POLR2I and POLR3K and POLR3A and POLR3B and POLR3C and POLR3D and POLR3E and POLR3F and POLR3GL and POLR3H and POLRMT and TUT4) or (ENSG00000181222 and ENSG00000186184 and TENT2 and MTPAP and POLR1H and POLR1A and POLR1B and POLR1E and POLR2E and POLR2F and POLR2H and POLR2K and POLR2L and POLR1C and POLR2J and POLR2B and POLR2C and POLR2D and POLR2G and POLR2I and POLR3K and POLR3A and POLR3B and POLR3C and POLR3D and POLR3E and POLR3F and POLR3GL and POLR3H and POLRMT and TUT7) or (ENSG00000181222 and ENSG00000186184 and TENT2 and MTPAP and POLR1H and POLR1A and POLR1B and POLR1E and POLR2E and POLR2F and POLR2H and POLR2K and POLR2L and POLR1C and POLR2J and POLR2B and POLR2C and POLR2D and POLR2G and POLR2I and POLR3K and POLR3A and POLR3B and POLR3C and POLR3D and POLR3E and POLR3F and POLR3G and POLR3H and POLRMT and TUT1) or (ENSG00000181222 and ENSG00000186184 and TENT2 and MTPAP and POLR1H and POLR1A and POLR1B and POLR1E and POLR2E and POLR2F and POLR2H and POLR2K and POLR2L and POLR1C and POLR2J and POLR2B and POLR2C and POLR2D and POLR2G and POLR2I and POLR3K and POLR3A and POLR3B and POLR3C and POLR3D and POLR3E and POLR3F and POLR3G and POLR3H and POLRMT and TUT4) or (ENSG00000181222 and ENSG00000186184 and TENT2 and MTPAP and POLR1H and POLR1A and POLR1B and POLR1E and POLR2E and POLR2F and POLR2H and POLR2K and POLR2L and POLR1C and POLR2J and POLR2B and POLR2C and POLR2D and POLR2G and POLR2I and POLR3K and POLR3A and POLR3B and POLR3C and POLR3D and POLR3E and POLR3F and POLR3G and POLR3H and POLRMT and TUT7) or (ENSG00000181222 and ENSG00000186184 and MTPAP and PAPOLA and POLR1H and POLR1A and POLR1B and POLR1E and POLR2E and POLR2F and POLR2H and POLR2K and POLR2L and POLR1C and POLR2J and POLR2B and POLR2C and POLR2D and POLR2G and POLR2I and POLR3K and POLR3A and POLR3B and POLR3C and POLR3D and POLR3E and POLR3F and POLR3GL and POLR3H and POLRMT and TUT1) or (ENSG00000181222 and ENSG00000186184 and MTPAP and PAPOLA and POLR1H and POLR1A and POLR1B and POLR1E and POLR2E and POLR2F and POLR2H and POLR2K and POLR2L and POLR1C and POLR2J and POLR2B and POLR2C and POLR2D and POLR2G and POLR2I and POLR3K and POLR3A and POLR3B and POLR3C and POLR3D and POLR3E and POLR3F and POLR3GL and POLR3H and POLRMT and TUT4) or (ENSG00000181222 and ENSG00000186184 and MTPAP and PAPOLA and POLR1H and POLR1A and POLR1B and POLR1E and POLR2E and POLR2F and POLR2H and POLR2K and POLR2L and POLR1C and POLR2J and POLR2B and POLR2C and POLR2D and POLR2G and POLR2I and POLR3K and POLR3A and POLR3B and POLR3C and POLR3D and POLR3E and POLR3F and POLR3GL and POLR3H and POLRMT and TUT7) or (ENSG00000181222 and ENSG00000186184 and MTPAP and PAPOLA and POLR1H and POLR1A and POLR1B and POLR1E and POLR2E and POLR2F and POLR2H and POLR2K and POLR2L and POLR1C and POLR2J and POLR2B and POLR2C and POLR2D and POLR2G and POLR2I and POLR3K and POLR3A and POLR3B and POLR3C and POLR3D and POLR3E and POLR3F and POLR3G and POLR3H and POLRMT and TUT1) or (ENSG00000181222 and ENSG00000186184 and MTPAP and PAPOLA and POLR1H and POLR1A and POLR1B and POLR1E and POLR2E and POLR2F and POLR2H and POLR2K and POLR2L and POLR1C and POLR2J and POLR2B and POLR2C and POLR2D and POLR2G and POLR2I and POLR3K and POLR3A and POLR3B and POLR3C and POLR3D and POLR3E and POLR3F and POLR3G and POLR3H and POLRMT and TUT4) or (ENSG00000181222 and ENSG00000186184 and MTPAP and PAPOLA and POLR1H and POLR1A and POLR1B and POLR1E and POLR2E and POLR2F and POLR2H and POLR2K and POLR2L and POLR1C and POLR2J and POLR2B and POLR2C and POLR2D and POLR2G and POLR2I and POLR3K and POLR3A and POLR3B and POLR3C and POLR3D and POLR3E and POLR3F and POLR3G and POLR3H and POLRMT and TUT7) or (ENSG00000181222 and ENSG00000186184 and MTPAP and PAPOLB and POLR1H and POLR1A and POLR1B and POLR1E and POLR2E and POLR2F and POLR2H and POLR2K and POLR2L and POLR1C and POLR2J and POLR2B and POLR2C and POLR2D and POLR2G and POLR2I and POLR3K and POLR3A and POLR3B and POLR3C and POLR3D and POLR3E and POLR3F and POLR3GL and POLR3H and POLRMT and TUT1) or (ENSG00000181222 and ENSG00000186184 and MTPAP and PAPOLB and POLR1H and POLR1A and POLR1B and POLR1E and POLR2E and POLR2F and POLR2H and POLR2K and POLR2L and POLR1C and POLR2J and POLR2B and POLR2C and POLR2D and POLR2G and POLR2I and POLR3K and POLR3A and POLR3B and POLR3C and POLR3D and POLR3E and POLR3F and POLR3GL and POLR3H and POLRMT and TUT4) or (ENSG00000181222 and ENSG00000186184 and MTPAP and PAPOLB and POLR1H and POLR1A and POLR1B and POLR1E and POLR2E and POLR2F and POLR2H and POLR2K and POLR2L and POLR1C and POLR2J and POLR2B and POLR2C and POLR2D and POLR2G and POLR2I and POLR3K and POLR3A and POLR3B and POLR3C and POLR3D and POLR3E and POLR3F and POLR3GL and POLR3H and POLRMT and TUT7) or (ENSG00000181222 and ENSG00000186184 and MTPAP and PAPOLB and POLR1H and POLR1A and POLR1B and POLR1E and POLR2E and POLR2F and POLR2H and POLR2K and POLR2L and POLR1C and POLR2J and POLR2B and POLR2C and POLR2D and POLR2G and POLR2I and POLR3K and POLR3A and POLR3B and POLR3C and POLR3D and POLR3E and POLR3F and POLR3G and POLR3H and POLRMT and TUT1) or (ENSG00000181222 and ENSG00000186184 and MTPAP and PAPOLB and POLR1H and POLR1A and POLR1B and POLR1E and POLR2E and POLR2F and POLR2H and POLR2K and POLR2L and POLR1C and POLR2J and POLR2B and POLR2C and POLR2D and POLR2G and POLR2I and POLR3K and POLR3A and POLR3B and POLR3C and POLR3D and POLR3E and POLR3F and POLR3G and POLR3H and POLRMT and TUT4) or (ENSG00000181222 and ENSG00000186184 and MTPAP and PAPOLB and POLR1H and POLR1A and POLR1B and POLR1E and POLR2E and POLR2F and POLR2H and POLR2K and POLR2L and POLR1C and POLR2J and POLR2B and POLR2C and POLR2D and POLR2G and POLR2I and POLR3K and POLR3A and POLR3B and POLR3C and POLR3D and POLR3E and POLR3F and POLR3G and POLR3H and POLRMT and TUT7) or (ENSG00000181222 and ENSG00000186184 and MTPAP and PAPOLG and POLR1H and POLR1A and POLR1B and POLR1E and POLR2E and POLR2F and POLR2H and POLR2K and POLR2L and POLR1C and POLR2J and POLR2B and POLR2C and POLR2D and POLR2G and POLR2I and POLR3K and POLR3A and POLR3B and POLR3C and POLR3D and POLR3E and POLR3F and POLR3GL and POLR3H and POLRMT and TUT1) or (ENSG00000181222 and ENSG00000186184 and MTPAP and PAPOLG and POLR1H and POLR1A and POLR1B and POLR1E and POLR2E and POLR2F and POLR2H and POLR2K and POLR2L and POLR1C and POLR2J and POLR2B and POLR2C and POLR2D and POLR2G and POLR2I and POLR3K and POLR3A and POLR3B and POLR3C and POLR3D and POLR3E and POLR3F and POLR3GL and POLR3H and POLRMT and TUT4) or (ENSG00000181222 and ENSG00000186184 and MTPAP and PAPOLG and POLR1H and POLR1A and POLR1B and POLR1E and POLR2E and POLR2F and POLR2H and POLR2K and POLR2L and POLR1C and POLR2J and POLR2B and POLR2C and POLR2D and POLR2G and POLR2I and POLR3K and POLR3A and POLR3B and POLR3C and POLR3D and POLR3E and POLR3F and POLR3GL and POLR3H and POLRMT and TUT7) or (ENSG00000181222 and ENSG00000186184 and MTPAP and PAPOLG and POLR1H and POLR1A and POLR1B and POLR1E and POLR2E and POLR2F and POLR2H and POLR2K and POLR2L and POLR1C and POLR2J and POLR2B and POLR2C and POLR2D and POLR2G and POLR2I and POLR3K and POLR3A and POLR3B and POLR3C and POLR3D and POLR3E and POLR3F and POLR3G and POLR3H and POLRMT and TUT1) or (ENSG00000181222 and ENSG00000186184 and MTPAP and PAPOLG and POLR1H and POLR1A and POLR1B and POLR1E and POLR2E and POLR2F and POLR2H and POLR2K and POLR2L and POLR1C and POLR2J and POLR2B and POLR2C and POLR2D and POLR2G and POLR2I and POLR3K and POLR3A and POLR3B and POLR3C and POLR3D and POLR3E and POLR3F and POLR3G and POLR3H and POLRMT and TUT4) or (ENSG00000181222 and ENSG00000186184 and MTPAP and PAPOLG and POLR1H and POLR1A and POLR1B and POLR1E and POLR2E and POLR2F and POLR2H and POLR2K and POLR2L and POLR1C and POLR2J and POLR2B and POLR2C and POLR2D and POLR2G and POLR2I and POLR3K and POLR3A and POLR3B and POLR3C and POLR3D and POLR3E and POLR3F and POLR3G and POLR3H and POLRMT and TUT7)
- (MAR05191): CoA + FAD + H2O + NAD+ + 7,10-Hexadecadienoyl Coenzyme A => acetyl-CoA + FADH2 + H+ + NADH + 5,8-Tetradecadienoyl Coenzyme A [mitochondrion]. Genes: ACADVL and HADHA and HADHB
- (MAR03369): (7Z)-tetradecenoyl-CoA + O2 => H2O2 + trans,cis-myristo-2,7-dienoyl-CoA [peroxisome]. Genes: ACOX1 or ACOX3
- (MAR07281): dolichyl-D-glucosyl-phosphate + G10599 => (Glc)3 (GlcNAc)2 (Man)9 (PP-Dol)1 + dolichyl-phosphate + H+ [endoplasmic reticulum]. Genes: ALG10 or ALG10B or ALG8
- (MAR12844): H2O + simvastatin lactone form => H+ + simvastatin dihydroxy acid form [cytoplasm]. Genes: PON3
- (MAR03595): cholesterol-ester-13,16-docosa + H2O => (13Z,16Z)-docosadienoic acid + cholesterol + H+ [lysosome]. Genes: CEL or LIPA
- (MAR01841): AMP + H+ + PPi + taurolithocholate <=> ATP + lithocholate + taurine [cytoplasm]. Genes: BAAT
- (MAR07370): keratan sulfate I biosynthesis, precursor 35 + UDP-galactose => H+ + keratan sulfate I biosynthesis, precursor 36 + UDP [Golgi apparatus]. Genes: B4GALT1 or B4GALT2 or B4GALT3 or B4GALT5
- (MAR04127): H2O + UDP-glucose => glucose-1-phosphate + 2 H+ + UMP [cytoplasm]. Genes: ENPP3 or ENPP1 or NUDT14
- (MAR04429): histamine + SAM => H+ + N-methylhistamine + SAH [cytoplasm]. Genes: HNMT
- (MAR04774): CDP + H+ + tagatose-1,6-bisphosphate <=> CTP + D-tagatose-6-phosphate [cytoplasm]. Genes: PFKL or PFKM or PFKP
- (MAR02594): CoA + O-propanoylcarnitine <=> L-carnitine + propanoyl-CoA [cytoplasm]. Genes: CPT1C or CPT1A or CPT1B
- (MAR10092): H2O + alpha-muricholoyl-CoA => CoA + H+ + alpha-muricholic acid [cytoplasm]
- (MAR12077): GD1a + H2O => N-acetylneuraminate + Ganglioside Gm1 [nucleus]. Genes: NEU1 or NEU3
- (MAR00614): 1,2-diacylglycerol-LD-PE pool + CDP-ethanolamine => CMP + H+ + PE-LD pool [cytoplasm]. Genes: CEPT1 or SELENOI
- (MAR00905): G00074 + UDP-N-acetyl-D-galactosamine => H+ + type IIIAb + UDP [cytoplasm]. Genes: ABO
- (MAR05412): H+ + NADPH + 2,4,7,10,13,16,19-Docosaheptenoyl Coenzyme A => NADP+ + 3,7,10,13,16,19-Docosahexenoyl Coenzyme A [mitochondrion]. Genes: DECR1
- (MAR00991): 15(S)-HPETE <=> 15H-11,12-EETA [cytoplasm]. Genes: CYP2C9 or CYP2E1 or CYP3A7 or CYP19A1 or CYP1A1 or CYP1A2 or CYP1B1 or CYP2A6 or CYP2A7 or CYP2A13 or CYP2B6 or CYP2C8 or CYP2C18 or CYP2C19 or CYP2D6 or CYP2F1 or CYP2J2 or CYP2S1 or CYP2U1 or CYP3A43 or CYP3A4 or CYP3A5 or CYP4B1 or CYP4F8 or CYP4F11 or CYP4F12 or CYP4X1 or CYP4Z1
- (MAR01768): 4-cholesten-7alpha,12alpha,27-triol-3-one + H+ + NADPH => 5beta-cholestan-7alpha,12alpha,27-triol-3-one + NADP+ [cytoplasm]. Genes: AKR1D1
- (MAR06718): 5-hydroxykynurenine + H+ => 5-hydroxykynurenamine + CO2 [cytoplasm]. Genes: DDC
- (MAR06281): 3-Hexenoyl Coenzyme A => (2E)-hexenoyl-CoA [mitochondrion]. Genes: ECI1
- (MAR01790): 26-hydroxycholesterol + NADP+ <=> 3beta-hydroxy-5-cholestenal + H+ + NADPH [mitochondrion]. Genes: CYP27A1
- (MAR05081): 3,6-Dodecadienoyl Coenzyme A => 2,6-Dodecadienoyl Coenzyme A [peroxisome]. Genes: EHHADH or ECI2
- (MAR00070): 2 25(R)DHCA-CoA + O2 => 2 3alpha,7alpha-dihydroxy-5beta-cholest-24-enoyl-CoA + 2 H2O [endoplasmic reticulum]. Genes: AMACR
- (MAR04937): alanine + GSH <=> cys-gly + gamma-L-glutamyl-L-alanine [cytoplasm]. Genes: GGT1 or GGT2P or GGT5 or GGT6 or GGT7 or GGTLC2 or GGTLC3
- (MAR09553): AKG + O2 + procollagen-L-lysine => CO2 + procollagen-5-hydroxy-L-lysine + succinate [cytoplasm]. Genes: PLOD3 or PLOD1 or PLOD2
- (MAR01170): 3-oxo-10(R)-hydroxy-octadeca-(6E,8E,12Z)-trienoyl-CoA + H2O => 3-oxo-10(R)-hydroxy-octadeca-(6E,8E,12Z)-trienoate + CoA + H+ [mitochondrion]. Genes: ACOT1 or ACOT2 or ACOT4 or ACOT6 or BAAT or ACOT7
- (MAR03586): cholesterol-ester-lin + H2O => cholesterol + H+ + linoleate [lysosome]. Genes: CEL or LIPA
- (MAR03131): H2O + 13,14-Epoxy-Retinol <=> 13,14-Dihydroxy-Retinol [cytoplasm]
- (MAR02568): 15(R)-HEPE + O2 => 5(S),6(S)-epoxy-15(R)-HEPE + H2O [nucleus]. Genes: ALOX5
- (MAR03148): H+ + hypochlorite + nitrite <=> H2O + nitryl-chloride [lysosome]. Genes: PRDX6 or MPO
- (MAR10983): alanine + asparagine + leucine <=> 2 H2O + Alanyl-Asparaginyl-Leucine [cytoplasm]
- (MAR08711): 11-cis-retinol <=> retinol [cytoplasm]
- (MAR02458): H+ + linoleate + NADPH + O2 => 12(13)-EpOME + H2O + NADP+ [endoplasmic reticulum]. Genes: CYP2C9 or CYP2E1 or CYP3A7 or CYP19A1 or CYP1A1 or CYP1A2 or CYP1B1 or CYP2A6 or CYP2A7 or CYP2A13 or CYP2B6 or CYP2C8 or CYP2C18 or CYP2C19 or CYP2D6 or CYP2F1 or CYP2J2 or CYP2S1 or CYP2U1 or CYP3A43 or CYP3A4 or CYP3A5 or CYP4B1 or CYP4F8 or CYP4F11 or CYP4F12 or CYP4X1 or CYP4Z1

Group: reactions without an EC number (part 3 of 27)
